# Integrated stress response (ISR) signaling pathway - Vagococcus luciliae
KEGG pathway vlc04156
Organism: Vagococcus luciliae (Prokaryotes > Bacteria > Bacilli > Vagococcus)
Projected from a reference pathway through KEGG orthologs, so not all of it need apply to this organism.
Class: Cellular Processes > Cell growth and death

[Genes]
  G314FT_05580: tRNA-Met [K14230]
  G314FT_05590: tRNA-Met [K14230]
  G314FT_05610: tRNA-Met [K14230]
  G314FT_05680: tRNA-Met [K14230]
  dnaK (G314FT_12400): Chaperone protein DnaK [K04043]
  groL (G314FT_09470): 60 kDa chaperonin [K04077; EC 5.6.1.7]
